GDP-alpha-D-mannose biosynthesis in Microbacterium rhizomatis

Class: Nucleotide-sugar biosynthesis. Proteins placed by automatic annotation (unreviewed entries).

Other members. Genes: F6B43_08910 (A0A5J5J312)
